C4 acid pathway in Coccomyxa subellipsoidea C-169

Class: Photosynthesis. Proteins placed by automatic annotation (unreviewed entries).

Member: glycine transaminase (EC 2.6.1.4); alanine--glyoxylate transaminase (EC 2.6.1.44). Genes: COCSUDRAFT_23319 (I0Z0L3)
  glycine + 2-oxoglutarate = glyoxylate + L-glutamate [RHEA:14089]
  glyoxylate + L-alanine = glycine + pyruvate [RHEA:24248]
Member: alanine--glyoxylate transaminase (EC 2.6.1.44); glycine transaminase (EC 2.6.1.4). Genes: COCSUDRAFT_26706 (I0Z9S7)
  glyoxylate + L-alanine = glycine + pyruvate [RHEA:24248]
  glycine + 2-oxoglutarate = glyoxylate + L-glutamate [RHEA:14089]
